# Cell wall organisation > cutin and suberin > cutin polyester biosynthesis > cutin synthase (DCR)

Organism: Malus domestica
Source: MapMan bin assignment (PLAZA 5.0)

Genes assigned to this bin (1):
- MD07G1276500

Identifier: 21.9.5.3
Parent bin: Cell wall organisation > cutin and suberin > cutin polyester biosynthesis
